Organism: Changpingibacter yushuensis JY-X040, genome GCF_014041995.1 (Actinomycetota); 1 of 9 orthologous groups of one pathway present.

- LpxP, Palmitoleoyl-ACP: Kdo2-lipid-IV acyltransferase (COG1560; EC 2.3.1.242): H2O17_RS06870 (WP_182049021.1, 368 aa)
Not found in this genome: LpxA (COG1043), LpxC (COG0774), LpxD (COG1044), LpxB (COG0763), LpxK (COG1663), KdsA (COG2877), KdsB (COG1212), KdtA (COG1519)

Pathway or system: Lipid A biosynthesis.
